Purine metabolism - Candidatus Nitrosocaldus cavascurensis
KEGG pathway ncv00230
Organism: Candidatus Nitrosocaldus cavascurensis (Prokaryotes > Archaea > Nitrososphaerota > Nitrosocaldus)
Derived from the reference map by orthology, which does not show that the pathway is active here.
Class: Metabolism > Nucleotide metabolism

## Adenine ribonucleotide biosynthesis, IMP => ADP,ATP (module M00049, complete in this genome)
(1) IMP => N6-(1,2-Dicarboxyethyl)-AMP. GTP + IMP + L-Aspartate <=> GDP + Orthophosphate + N6-(1,2-Dicarboxyethyl)-AMP (R01135, EC 6.3.4.4). Catalysed by adenylosuccinate synthase: purA (NCAV_0935).
(2) N6-(1,2-Dicarboxyethyl)-AMP => AMP. N6-(1,2-Dicarboxyethyl)-AMP <=> Fumarate + AMP (R01083, EC 4.3.2.2). Catalysed by adenylosuccinate lyase: purB (NCAV_0535).
(3) AMP <=> ADP. ATP + AMP <=> 2 ADP (R00127, EC 2.7.4.3). Catalysed by adenylate kinase: adkA (NCAV_0242); adenylate kinase: NCAV_0713.
(4) ADP <=> ATP. ATP + NDP <=> ADP + Nucleoside triphosphate (R00331, EC 2.7.4.6). Catalysed by nucleoside-diphosphate kinase: ndk (NCAV_0558).

## De novo purine biosynthesis, PRPP + glutamine => IMP (module M00048, partly present)
(1) 5-Phospho-alpha-D-ribose 1-diphosphate + L-Glutamine => 5-Phosphoribosylamine. 5-Phosphoribosylamine + Diphosphate + L-Glutamate <=> L-Glutamine + 5-Phospho-alpha-D-ribose 1-diphosphate + H2O (R01072, EC 2.4.2.14). Catalysed by amidophosphoribosyltransferase: purF (NCAV_0841).
(2) 5-Phosphoribosylamine => 5'-Phosphoribosylglycinamide. ATP + 5-Phosphoribosylamine + Glycine <=> ADP + Orthophosphate + 5'-Phosphoribosylglycinamide (R04144, EC 6.3.4.13). Catalysed by phosphoribosylamine---glycine ligase: purD (NCAV_1480).
(3) 5'-Phosphoribosylglycinamide => 5'-Phosphoribosyl-N-formylglycinamide. 10-Formyltetrahydrofolate + 5'-Phosphoribosylglycinamide <=> Tetrahydrofolate + 5'-Phosphoribosyl-N-formylglycinamide (R04325, EC 2.1.2.2). Catalysed by phosphoribosylglycinamide formyltransferase 1: purN (NCAV_0968).
(4) 5'-Phosphoribosyl-N-formylglycinamide => 2-(Formamido)-N1-(5'-phosphoribosyl)acetamidine. ATP + 5'-Phosphoribosyl-N-formylglycinamide + L-Glutamine + H2O <=> ADP + Orthophosphate + 2-(Formamido)-N1-(5'-phosphoribosyl)acetamidine + L-Glutamate (R04463, EC 6.3.5.3). Catalysed by phosphoribosylformylglycinamidine synthase subunit PurS: purS (NCAV_0844); phosphoribosylformylglycinamidine synthase subunit PurQ / glutaminase: purQ (NCAV_0843); phosphoribosylformylglycinamidine synthase subunit PurL: purL (NCAV_0842).
(5) 2-(Formamido)-N1-(5'-phosphoribosyl)acetamidine => Aminoimidazole ribotide. ATP + 2-(Formamido)-N1-(5'-phosphoribosyl)acetamidine <=> ADP + Orthophosphate + Aminoimidazole ribotide (R04208, EC 6.3.3.1). Catalysed by phosphoribosylformylglycinamidine cyclo-ligase: purM (NCAV_1240).
(6) Aminoimidazole ribotide => 5-Carboxyamino-1-(5-phospho-D-ribosyl)imidazole. ATP + Aminoimidazole ribotide + HCO3- <=> ADP + Orthophosphate + 5-Carboxyamino-1-(5-phospho-D-ribosyl)imidazole (R07404, EC 6.3.4.18). Catalysed by 5-(carboxyamino)imidazole ribonucleotide synthase: purK (NCAV_0840).
(7) 5-Carboxyamino-1-(5-phospho-D-ribosyl)imidazole <=> 1-(5-Phospho-D-ribosyl)-5-amino-4-imidazolecarboxylate (R07405, EC 5.4.99.18). Catalysed by 5-(carboxyamino)imidazole ribonucleotide mutase: purE (NCAV_0839).
(8) 1-(5-Phospho-D-ribosyl)-5-amino-4-imidazolecarboxylate <=> 1-(5'-Phosphoribosyl)-5-amino-4-(N-succinocarboxamide)-imidazole. ATP + 1-(5-Phospho-D-ribosyl)-5-amino-4-imidazolecarboxylate + L-Aspartate <=> ADP + Orthophosphate + 1-(5'-Phosphoribosyl)-5-amino-4-(N-succinocarboxamide)-imidazole (R04591, EC 6.3.2.6). Catalysed by phosphoribosylaminoimidazole-succinocarboxamide synthase: NCAV_1755.
(9) 1-(5'-Phosphoribosyl)-5-amino-4-(N-succinocarboxamide)-imidazole <=> 1-(5'-Phosphoribosyl)-5-amino-4-imidazolecarboxamide. 1-(5'-Phosphoribosyl)-5-amino-4-(N-succinocarboxamide)-imidazole <=> Fumarate + 1-(5'-Phosphoribosyl)-5-amino-4-imidazolecarboxamide (R04559, EC 4.3.2.2). Catalysed by adenylosuccinate lyase: purB.
(10) 1-(5'-Phosphoribosyl)-5-amino-4-imidazolecarboxamide => 1-(5'-Phosphoribosyl)-5-formamido-4-imidazolecarboxamide. Formate + ATP + 1-(5'-Phosphoribosyl)-5-amino-4-imidazolecarboxamide <=> ADP + Orthophosphate + 1-(5'-Phosphoribosyl)-5-formamido-4-imidazolecarboxamide (R06975, EC 6.3.4.23). Catalysed by 5-formaminoimidazole-4-carboxamide-1-(beta)-D-ribofuranosyl 5'-monophosphate synthetase: purP (NCAV_0743), purP (NCAV_1281).
(11) 1-(5'-Phosphoribosyl)-5-formamido-4-imidazolecarboxamide <=> IMP. Reaction R01127. No gene is listed for this step.

## Guanine ribonucleotide biosynthesis, IMP => GDP,GTP (module M00050, partly present)
(1) IMP => Xanthosine 5'-phosphate. IMP + NAD+ + H2O <=> Xanthosine 5'-phosphate + NADH + H+ (R01130, EC 1.1.1.205). Catalysed by IMP dehydrogenase: guaB (NCAV_0159).
(2) Xanthosine 5'-phosphate => GMP. ATP + Xanthosine 5'-phosphate + Ammonia <=> AMP + Diphosphate + GMP (R01230, EC 6.3.5.2). Catalysed by GMP synthase (glutamine-hydrolysing): guaA (NCAV_0154). Alternatively: ATP + Xanthosine 5'-phosphate + L-Glutamine + H2O <=> AMP + Diphosphate + GMP + L-Glutamate (R01231, EC 6.3.5.2). Catalysed by GMP synthase (glutamine-hydrolysing): guaA.
(3) GMP <=> GDP. Reaction R00332. No gene is listed for this step.
(4) GDP <=> GTP. ATP + GDP <=> ADP + GTP (R00330, EC 2.7.4.6). Catalysed by nucleoside-diphosphate kinase: ndk.

## Deoxyribonucleotide biosynthesis, ADP/GDP/CDP/UDP => dATP/dGTP/dCTP/dUTP (module M00053, partly present)
(1) ADP => dADP. dADP + Thioredoxin disulfide + H2O <=> Thioredoxin + ADP (R02017, EC 1.17.4.1). Catalysed by ribonucleoside-diphosphate reductase alpha chain: NCAV_0077.
(2) dADP <=> dATP. ATP + dADP <=> ADP + dATP (R01137, EC 2.7.4.6). Catalysed by nucleoside-diphosphate kinase: ndk.
(3) New starting compound: GDP => dGDP. dGDP + Thioredoxin disulfide + H2O <=> GDP + Thioredoxin (R02019, EC 1.17.4.1). Catalysed by ribonucleoside-diphosphate reductase alpha chain: NCAV_0077.
(4) dGDP <=> dGTP. ATP + dGDP <=> ADP + dGTP (R01857, EC 2.7.4.6). Catalysed by nucleoside-diphosphate kinase: ndk.
(5) New starting compound: CDP => dCDP. dCDP + Thioredoxin disulfide + H2O <=> Thioredoxin + CDP (R02024, EC 1.17.4.1). Catalysed by ribonucleoside-diphosphate reductase alpha chain: NCAV_0077.
(6) dCDP => dCTP. ATP + dCDP <=> ADP + dCTP (R02326, EC 2.7.4.6). Catalysed by nucleoside-diphosphate kinase: ndk.
(7) New starting compound: UDP => dUDP. dUDP + Thioredoxin disulfide + H2O <=> Thioredoxin + UDP (R02018, EC 1.17.4.1). Catalysed by ribonucleoside-diphosphate reductase alpha chain: NCAV_0077.
(8) dUDP => dUTP. ATP + dUDP <=> ADP + dUTP (R02331, EC 2.7.4.6). Catalysed by nucleoside-diphosphate kinase: ndk.

## Further reactions
  IMP => Inosine. IMP + H2O <=> Inosine + Orthophosphate (R01126, EC 3.1.3.-). Catalysed by GMP/IMP 5'-nucleotidase: NCAV_0373.
  GMP => Guanosine. GMP + H2O <=> Guanosine + Orthophosphate (R01227, EC 3.1.3.-). Catalysed by GMP/IMP 5'-nucleotidase: NCAV_0373.
  D-Ribose 5-phosphate => 5-Phospho-alpha-D-ribose 1-diphosphate. ATP + D-Ribose 5-phosphate <=> AMP + 5-Phospho-alpha-D-ribose 1-diphosphate (R01049, EC 2.7.6.1). Catalysed by ribose-phosphate pyrophosphokinase: prs (NCAV_1664).
  1-(5'-Phosphoribosyl)-5-amino-4-imidazolecarboxamide <=> 5-Amino-4-imidazolecarboxyamide. 1-(5'-Phosphoribosyl)-5-amino-4-imidazolecarboxamide + Diphosphate <=> 5-Amino-4-imidazolecarboxyamide + 5-Phospho-alpha-D-ribose 1-diphosphate (R04378, EC 2.4.2.7). Catalysed by adenine phosphoribosyltransferase: apt (NCAV_0566).
  dAMP <=> dADP. ATP + dAMP <=> ADP + dADP (R01547, EC 2.7.4.3). Catalysed by adenylate kinase: adkA; adenylate kinase: NCAV_0713.
  AMP <=> Adenine. AMP + Diphosphate <=> Adenine + 5-Phospho-alpha-D-ribose 1-diphosphate (R00190, EC 2.4.2.7). Catalysed by adenine phosphoribosyltransferase: apt.
  Urea => HCO3- + Ammonia. Urea + 2 H2O <=> HCO3- + 2 Ammonia (R13420, EC 3.5.1.5). Catalysed by urease subunit alpha: ureC (NCAV_0999); urease subunit beta: ureB (NCAV_1000); urease subunit gamma: ureA (NCAV_1001).
  ADP => P1,P4-Bis(5'-adenosyl)tetraphosphate. ADP + ATP <=> Orthophosphate + P1,P4-Bis(5'-adenosyl)tetraphosphate (R00126, EC 2.7.7.53). Catalysed by ATP adenylyltransferase: NCAV_0811.
  P1,P4-Bis(5'-adenosyl)tetraphosphate => ATP. P1,P4-Bis(5'-adenosyl)tetraphosphate + H2O <=> ATP + AMP (R00184, EC 3.6.1.17). Catalysed by bis(5'-nucleosidyl)-tetraphosphatase: NCAV_0928.
  ATP => ADP. ATP + H2O <=> ADP + Orthophosphate (R00086, EC 3.6.1.15). Catalysed by nucleoside-triphosphatase: NCAV_0734.
  ATP => 3',5'-Cyclic AMP. ATP <=> 3',5'-Cyclic AMP + Diphosphate (R00089, EC 4.6.1.1). Catalysed by adenylate cyclase: NCAV_0797.
  ATP => dATP. ATP + Formate <=> dATP + CO2 + H2O (R11634, EC 1.1.98.6). Catalysed by ribonucleoside-triphosphate reductase (formate): NCAV_0078.
  dGTP => dGMP. dGTP + H2O <=> dGMP + Diphosphate (R01855, EC 3.6.1.-). Catalysed by XTP/dITP diphosphohydrolase: NCAV_0873.
  N6-Succino-2-amino-2'-deoxyadenylate => dZMP. N6-Succino-2-amino-2'-deoxyadenylate <=> dZMP + Fumarate (R12851, EC 4.3.2.2). Catalysed by adenylosuccinate lyase: purB.
  dZDP => dZTP. dZDP + ATP <=> dZTP + ADP (R12853, EC 2.7.4.6). Catalysed by nucleoside-diphosphate kinase: ndk.
  GTP => 3',5'-Cyclic GMP. GTP <=> 3',5'-Cyclic GMP + Diphosphate (R00434, EC 4.6.1.1). Catalysed by adenylate cyclase: NCAV_0797.
  GTP => P1,P4-Bis(5'-guanosyl) tetraphosphate. P1,P4-Bis(5'-guanosyl) tetraphosphate + H2O <=> GTP + GMP (R01232, EC 3.6.1.17). Catalysed by bis(5'-nucleosidyl)-tetraphosphatase: NCAV_0928.
  GTP => dGTP. GTP + Formate <=> dGTP + CO2 + H2O (R11633, EC 1.1.98.6). Catalysed by ribonucleoside-triphosphate reductase (formate): NCAV_0078.
  IDP <=> ITP. ATP + IDP <=> ADP + ITP (R00722, EC 2.7.4.6). Catalysed by nucleoside-diphosphate kinase: ndk.
  ITP => IMP. ITP + H2O <=> IMP + Diphosphate (R00720, EC 3.6.1.66). Catalysed by XTP/dITP diphosphohydrolase: NCAV_0873.
  ADP-ribose => D-Ribose 5-phosphate. ADP-ribose + H2O <=> AMP + D-Ribose 5-phosphate (R01054, EC 3.6.1.13, 3.6.1.-). Catalysed by ADP-ribose diphosphatase: NCAV_0014.
  alpha-D-Ribose 1-phosphate <=> D-Ribose 5-phosphate (R01057, EC 5.4.2.2). Catalysed by phosphomannomutase / phosphoglucomutase: glmM (NCAV_0563).
  P1,P4-Bis(5'-xanthosyl) tetraphosphate => XTP. P1,P4-Bis(5'-xanthosyl) tetraphosphate + H2O <=> XTP + Xanthosine 5'-phosphate (R02805, EC 3.6.1.17). Catalysed by bis(5'-nucleosidyl)-tetraphosphatase: NCAV_0928.
  XTP => Xanthosine 5'-phosphate. XTP + H2O <=> Xanthosine 5'-phosphate + Diphosphate (R02720, EC 3.6.1.66). Catalysed by XTP/dITP diphosphohydrolase: NCAV_0873.
  dIDP <=> dITP. ATP + dIDP <=> ADP + dITP (R03530, EC 2.7.4.6). Catalysed by nucleoside-diphosphate kinase: ndk.
  dITP => 2'-Deoxyinosine 5'-phosphate. dITP + H2O <=> 2'-Deoxyinosine 5'-phosphate + Diphosphate (R03531, EC 3.6.1.66). Catalysed by XTP/dITP diphosphohydrolase: NCAV_0873.
  Sulfate => Adenylyl sulfate. ATP + Sulfate <=> Diphosphate + Adenylyl sulfate (R00529, EC 2.7.7.4). Catalysed by sulfate adenylyltransferase: sat (NCAV_0097).
  Adenylyl sulfate => 3'-Phosphoadenylyl sulfate. ATP + Adenylyl sulfate <=> ADP + 3'-Phosphoadenylyl sulfate (R00509, EC 2.7.1.25). Catalysed by adenylylsulfate kinase: cysC (NCAV_0588).
  Adenylyl sulfate => P1,P4-Bis(5'-adenosyl)tetraphosphate. Adenylyl sulfate + ATP <=> Sulfate + P1,P4-Bis(5'-adenosyl)tetraphosphate (R01618, EC 2.7.7.53). Catalysed by ATP adenylyltransferase: NCAV_0811.

## Modules complete in this genome
  Adenine ribonucleotide biosynthesis, IMP => ADP,ATP (M00049)
  PRPP biosynthesis, ribose-5P => PRPP (M00005)
